7,8-dihydroneopterin triphosphate biosynthesis in Paraburkholderia pallida

Class: Cofactor biosynthesis. Proteins placed by automatic annotation (unreviewed entries).

Sub-pathway: 7,8-dihydroneopterin triphosphate from GTP
Step 1 of 1: GTP cyclohydrolase I (EC 3.5.4.16). Genes: folE2 (E1956_15630, A0A4P7CS06), folE (E1956_19845, A0A4P7CYK5)
  GTP + H2O = 7,8-dihydroneopterin 3'-triphosphate + formate + H(+) [RHEA:17473]
